Myo-inositol biosynthesis in Botrytis hyacinthi

Class: Polyol metabolism. Proteins placed by automatic annotation (unreviewed entries).

Sub-pathway: myo-inositol from D-glucose 6-phosphate
Step 1 of 2: inositol-3-phosphate synthase (EC 5.5.1.4). Genes: BHYA_0019g00210 (A0A4Z1H1T5)
  D-glucose 6-phosphate = 1D-myo-inositol 3-phosphate [RHEA:10716]
Step 2 of 2: inositol-phosphate phosphatase (EC 3.1.3.25). Genes: BHYA_0106g00020 (A0A4Z1GP71), BHYA_0072g00480 (A0A4Z1GPC9)
  a myo-inositol phosphate + H2O = myo-inositol + phosphate [RHEA:24056]
